D-alanine biosynthesis in Buttiauxella agrestis ATCC 33320

Class: Amino-acid biosynthesis. Proteins placed by automatic annotation (unreviewed entries).

Sub-pathway: D-alanine from L-alanine
Step 1 of 1: alanine racemase (EC 5.1.1.1). Genes: GBAG_2245 (A0A085GCL6), alr (GBAG_0146, A0A085GLM2)
  L-alanine = D-alanine [RHEA:20249]
